Pathway: Carbon fixation in photosynthetic organisms - Neisseria canis
KEGG pathway nci00710
Organism: Neisseria canis (Prokaryotes > Bacteria > Betaproteobacteria > Neisseria)
Genes are placed on KEGG's reference pathway by orthology. The organism may not use every step.
Class: Metabolism > Energy metabolism

## CAM (Crassulacean acid metabolism), dark (module M00168, complete in this genome)
1) Phosphoenolpyruvate + CO2 => Oxaloacetate. Orthophosphate + Oxaloacetate <=> H2O + Phosphoenolpyruvate + CO2 (R00345, EC 4.1.1.31). Catalysed by phosphoenolpyruvate carboxylase: ppc (NCTC10296_00116).
2) Oxaloacetate => (S)-Malate. (S)-Malate + NAD+ <=> Oxaloacetate + NADH + H+ (R00342, EC 1.1.1.37). Catalysed by malate dehydrogenase: mdh (NCTC10296_02238).

## Reductive pentose phosphate cycle (Calvin cycle) (module M00165, partly present)
1) CO2 + D-Ribulose 1,5-bisphosphate => 3-Phospho-D-glycerate. Reaction R00024. No gene is listed for this step.
2) 3-Phospho-D-glycerate => 3-Phospho-D-glyceroyl phosphate. ATP + 3-Phospho-D-glycerate <=> ADP + 3-Phospho-D-glyceroyl phosphate (R01512, EC 2.7.2.3). Catalysed by phosphoglycerate kinase: pgk (NCTC10296_00465).
3) 3-Phospho-D-glyceroyl phosphate => D-Glyceraldehyde 3-phosphate. D-Glyceraldehyde 3-phosphate + Orthophosphate + NAD+ <=> 3-Phospho-D-glyceroyl phosphate + NADH + H+ (R01061, EC 1.2.1.12). Catalysed by glyceraldehyde 3-phosphate dehydrogenase (phosphorylating): gap_1 (NCTC10296_00666), gap_2 (NCTC10296_01299).
4) D-Glyceraldehyde 3-phosphate <=> Glycerone phosphate (R01015, EC 5.3.1.1). Catalysed by triosephosphate isomerase (TIM): tpiA (NCTC10296_01155).
5) D-Glyceraldehyde 3-phosphate + Glycerone phosphate => D-Fructose 1,6-bisphosphate. D-Fructose 1,6-bisphosphate <=> Glycerone phosphate + D-Glyceraldehyde 3-phosphate (R01068, EC 4.1.2.13). Catalysed by fructose-bisphosphate aldolase, class II: fda (NCTC10296_00432).
6) D-Fructose 1,6-bisphosphate => D-Fructose 6-phosphate. D-Fructose 1,6-bisphosphate + H2O <=> D-Fructose 6-phosphate + Orthophosphate (R00762, EC 3.1.3.11). Catalysed by fructose-1,6-bisphosphatase I: fbp_2 (NCTC10296_01724).
7) D-Fructose 6-phosphate + D-Glyceraldehyde 3-phosphate <=> D-Erythrose 4-phosphate + D-Xylulose 5-phosphate (R01067, EC 2.2.1.1). Catalysed by transketolase: tktA (NCTC10296_02131).
8) D-Erythrose 4-phosphate + Glycerone phosphate => Sedoheptulose 1,7-bisphosphate. Sedoheptulose 1,7-bisphosphate <=> Glycerone phosphate + D-Erythrose 4-phosphate (R01829, EC 4.1.2.13). Catalysed by fructose-bisphosphate aldolase, class II: fda.
9) From the product of step 7: D-Erythrose 4-phosphate + D-Fructose 6-phosphate => Sedoheptulose 7-phosphate + D-Glyceraldehyde 3-phosphate. Sedoheptulose 7-phosphate + D-Glyceraldehyde 3-phosphate <=> D-Erythrose 4-phosphate + D-Fructose 6-phosphate (R08575, EC 2.2.1.2). Catalysed by transaldolase: tal (NCTC10296_00280).
10) From the product of step 8: Sedoheptulose 1,7-bisphosphate => Sedoheptulose 7-phosphate. Reaction R01845. No gene is listed for this step.
11) Sedoheptulose 7-phosphate + D-Glyceraldehyde 3-phosphate <=> D-Ribose 5-phosphate + D-Xylulose 5-phosphate (R01641, EC 2.2.1.1). Catalysed by transketolase: tktA.
12) D-Ribose 5-phosphate <=> D-Ribulose 5-phosphate (R01056, EC 5.3.1.6). Catalysed by ribose 5-phosphate isomerase A: rpiA (NCTC10296_00015).
13) From the product of step 11: D-Xylulose 5-phosphate => D-Ribulose 5-phosphate. D-Ribulose 5-phosphate <=> D-Xylulose 5-phosphate (R01529, EC 5.1.3.1). Catalysed by ribulose-phosphate 3-epimerase: rpe (NCTC10296_02125).
14) D-Ribulose 5-phosphate => D-Ribulose 1,5-bisphosphate. Reaction R01523. No gene is listed for this step.

## Further reactions
- (S)-Malate <=> Pyruvate + CO2. (S)-Malate + NADP+ <=> Pyruvate + CO2 + NADPH + H+ (R00216, EC 1.1.1.40). Catalysed by malate dehydrogenase (oxaloacetate-decarboxylating)(NADP+): maeB (NCTC10296_00066).

## Modules complete in this genome
- CAM (Crassulacean acid metabolism), dark (M00168)
